Peptidoglycan biosynthesis in Buchnera aphidicola (Therioaphis trifolii)

Class: Cell wall biogenesis. Proteins placed by automatic annotation (unreviewed entries).

Other members. Genes: murJ (D9V81_01190, A0A4D6YBB6)
